L-tryptophan biosynthesis in Schumannella soli

Class: Amino-acid biosynthesis. Proteins placed by automatic annotation (unreviewed entries).

Sub-pathway: L-tryptophan from chorismate
Step 2 of 5: anthranilate phosphoribosyltransferase (EC 2.4.2.18). Genes: trpD (FJ657_11315, A0A506Y7M5)
  N-(5-phospho-beta-D-ribosyl)anthranilate + diphosphate = 5-phospho-alpha-D-ribose 1-diphosphate + anthranilate [RHEA:11768]
Step 4 of 5: indole-3-glycerol-phosphate synthase (EC 4.1.1.48). Genes: trpC (FJ657_11020, A0A506Y4G5)
  1-(2-carboxyphenylamino)-1-deoxy-D-ribulose 5-phosphate + H(+) = (1S,2R)-1-C-(indol-3-yl)glycerol 3-phosphate + CO2 + H2O [RHEA:23476]
Step 5 of 5: tryptophan synthase (EC 4.2.1.20). Genes: trpB (FJ657_11015, A0A506Y183), trpA (FJ657_11010, A0A506Y2N8)
  (1S,2R)-1-C-(indol-3-yl)glycerol 3-phosphate + L-serine = D-glyceraldehyde 3-phosphate + L-tryptophan + H2O [RHEA:10532]
